A KEGG organism pathway
Organism: Citrifermentans bremense (Prokaryotes > Bacteria > Thermodesulfobacteriota > Citrifermentans)
The steps and any description are KEGG's general ones. This genome's genes are matched to them by orthology.

[Reaction sequence 1]
(1) D-Fructose 6-phosphate => D-Glucosamine 6-phosphate. L-Glutamine + D-Fructose 6-phosphate <=> L-Glutamate + D-Glucosamine 6-phosphate (R00768, EC 2.6.1.16). Catalysed by glutamine---fructose-6-phosphate transaminase (isomerizing): glmS (GEOBRER4_00880).
(2) D-Glucosamine 6-phosphate <=> alpha-D-Glucosamine 1-phosphate. alpha-D-Glucosamine 1-phosphate <=> D-Glucosamine 6-phosphate (R02060, EC 5.4.2.10). Catalysed by phosphoglucosamine mutase: glmM (GEOBRER4_16280).
(3) alpha-D-Glucosamine 1-phosphate => N-Acetyl-alpha-D-glucosamine 1-phosphate. Acetyl-CoA + alpha-D-Glucosamine 1-phosphate <=> CoA + N-Acetyl-alpha-D-glucosamine 1-phosphate (R05332, EC 2.3.1.157). Catalysed by bifunctional UDP-N-acetylglucosamine pyrophosphorylase / glucosamine-1-phosphate N-acetyltransferase: glmU (GEOBRER4_00890).
(4) N-Acetyl-alpha-D-glucosamine 1-phosphate => UDP-N-acetyl-alpha-D-glucosamine. UTP + N-Acetyl-alpha-D-glucosamine 1-phosphate <=> Diphosphate + UDP-N-acetyl-alpha-D-glucosamine (R00416, EC 2.7.7.23). Catalysed by bifunctional UDP-N-acetylglucosamine pyrophosphorylase / glucosamine-1-phosphate N-acetyltransferase: glmU.
(5) UDP-N-acetyl-alpha-D-glucosamine => UDP-N-acetyl-3-(1-carboxyvinyl)-D-glucosamine. Phosphoenolpyruvate + UDP-N-acetyl-alpha-D-glucosamine <=> UDP-N-acetyl-3-(1-carboxyvinyl)-D-glucosamine + Orthophosphate (R00660, EC 2.5.1.7). Catalysed by UDP-N-acetylglucosamine 1-carboxyvinyltransferase: murA (GEOBRER4_36160).
(6) UDP-N-acetyl-3-(1-carboxyvinyl)-D-glucosamine => UDP-N-acetylmuramate. UDP-N-acetylmuramate + NAD+ <=> UDP-N-acetyl-3-(1-carboxyvinyl)-D-glucosamine + NADH + H+ (R03191, EC 1.3.1.98). Catalysed by UDP-N-acetylmuramate dehydrogenase: murB_1 (GEOBRER4_04910), murB_2 (GEOBRER4_10280). Alternatively: UDP-N-acetylmuramate + NADP+ <=> UDP-N-acetyl-3-(1-carboxyvinyl)-D-glucosamine + NADPH + H+ (R03192, EC 1.3.1.98). Catalysed by UDP-N-acetylmuramate dehydrogenase: murB_1, murB_2.

[Reaction sequence 2]
(1) UDP-glucose => UDP-glucuronate. UDP-glucose + H2O + 2 NAD+ <=> UDP-glucuronate + 2 NADH + 2 H+ (R00286, EC 1.1.1.22). Catalysed by UDPglucose 6-dehydrogenase: ugd (GEOBRER4_21400).
(2) UDP-glucuronate <=> UDP-D-galacturonate (R01385, EC 5.1.3.6). Catalysed by UDP-glucuronate 4-epimerase: uge (GEOBRER4_32700).

[Reaction sequence 3 (genes listed for only part of it)]
(1) alpha-D-Glucose => alpha-D-Glucose 6-phosphate. ATP + alpha-D-Glucose <=> ADP + alpha-D-Glucose 6-phosphate (R01786, EC 2.7.1.2). Catalysed by glucokinase: glk (GEOBRER4_18200); glucokinase: GEOBRER4_28010.
(2) alpha-D-Glucose 6-phosphate <=> D-Glucose 1-phosphate. Reaction R00959. No gene is listed for this step.
(3) D-Glucose 1-phosphate <=> UDP-glucose. UTP + D-Glucose 1-phosphate <=> Diphosphate + UDP-glucose (R00289, EC 2.7.7.9). Catalysed by UTP--glucose-1-phosphate uridylyltransferase: galU (GEOBRER4_26470).

[Further reactions]
* UDP-glucuronate => UDP-D-xylose. UDP-glucuronate <=> UDP-D-xylose + CO2 (R01384, EC 4.1.1.35). Catalysed by UDP-glucuronate decarboxylase: uxs (GEOBRER4_21390).
* D-Fructose 6-phosphate <=> D-Mannose 6-phosphate. D-Mannose 6-phosphate <=> D-Fructose 6-phosphate (R00772, EC 5.3.1.8). Catalysed by mannose-6-phosphate isomerase: GEOBRER4_08650.
* UDP-glucose <=> UDP-alpha-D-galactose (R00291, EC 5.1.3.2). Catalysed by UDP-glucose 4-epimerase: galE (GEOBRER4_09940).
* UDP-N-acetyl-alpha-D-glucosamine <=> UDP-N-acetyl-D-mannosamine (R00420, EC 5.1.3.14). Catalysed by UDP-N-acetylglucosamine 2-epimerase (non-hydrolysing): GEOBRER4_22270.
* alpha-D-Glucose 6-phosphate <=> beta-D-Fructose 6-phosphate (R02740, EC 5.3.1.9). Catalysed by glucose-6-phosphate isomerase: pgi (GEOBRER4_33480).
* alpha-D-Glucose 6-phosphate <=> D-Fructose 6-phosphate (R13199, EC 5.3.1.9). Catalysed by glucose-6-phosphate isomerase: pgi.
* D-Glucose 1-phosphate <=> ADP-glucose. ATP + D-Glucose 1-phosphate <=> Diphosphate + ADP-glucose (R00948, EC 2.7.7.27). Catalysed by glucose-1-phosphate adenylyltransferase: glgC (GEOBRER4_32310).
* D-Glucose 1-phosphate => dTDP-glucose. dTTP + D-Glucose 1-phosphate <=> Diphosphate + dTDP-glucose (R02328, EC 2.7.7.24). Catalysed by glucose-1-phosphate thymidylyltransferase: rmlA (GEOBRER4_23110).
* D-Mannose => D-Mannose 6-phosphate. Protein N(pi)-phospho-L-histidine + D-Mannose <=> Protein histidine + D-Mannose 6-phosphate (R02630, EC 2.7.1.191). Catalysed by mannose PTS system EIIA component: GEOBRER4_32600.
* D-Fructose => D-Fructose 6-phosphate. ATP + D-Fructose <=> ADP + D-Fructose 6-phosphate (R00760, EC 2.7.1.4). Catalysed by fructokinase: GEOBRER4_03530.

This pathway is Amino sugar and nucleotide sugar metabolism - Citrifermentans bremense.
KEGG pathway gbn00520
Class: Metabolism > Glycan biosynthesis and metabolism

[Modules complete in this genome]
* UDP-GlcNAc biosynthesis, prokaryotes, Fru-6P => UDP-GlcNAc (M00909)
* UDP-MurNAc biosynthesis, Fru-6P => UDP-MurNAc (M00995)
* UDP-GlcA/GalA biosynthesis, UDP-Glc => UDP-GlcA => UDP-GalA (M00999)
* GDP-Man biosynthesis, Fru-6P => GDP-Man (M01000)
